(S)-3-hydroxy-3-methylglutaryl-CoA degradation in Microbotryum saponariae

Class: Metabolic intermediate metabolism. Proteins placed by automatic annotation (unreviewed entries).

Sub-pathway: acetoacetate from (S)-3-hydroxy-3-methylglutaryl-CoA
Step 1 of 1: hydroxymethylglutaryl-CoA lyase (EC 4.1.3.4). Genes: BZ3500_MVSOF-1268-A1-R1_CHR6-3G08788 (A0A2X0LN08)
  (3S)-3-hydroxy-3-methylglutaryl-CoA = acetoacetate + acetyl-CoA [RHEA:24404]
